A KEGG organism pathway
Organism: Acidianus sulfidivorans (Prokaryotes > Archaea > Thermoproteota > Acidianus)
Derived from the reference map by orthology, which does not show that the pathway is active here.
Only part of this genome's gene assignments is listed here.

[Genes]
  DFR86_09245: transcription elongation factor Spt5 [K15172]

The pathway described above: Viral life cycle - HIV-1 - Acidianus sulfidivorans
KEGG pathway asul03250
Class: Genetic Information Processing > Information processing in viruses
